Organism: Bipolaris maydis C5. Proteins placed by automatic annotation (unreviewed entries).

Sub-pathway: 4-aminobenzoate from chorismate
Step 1 of 2: aminodeoxychorismate synthase (EC 2.6.1.85). Genes: COCHEDRAFT_1184496 (M2UHI7)
  chorismate + L-glutamine = 4-amino-4-deoxychorismate + L-glutamate [RHEA:11672]

Sub-pathway: 7,8-dihydrofolate from 2-amino-4-hydroxy-6-hydroxymethyl-7,8-dihydropteridine diphosphate and 4-aminobenzoate
Step 1 of 2: dihydropteroate synthase (EC 2.5.1.15); 2-amino-4-hydroxy-6-hydroxymethyldihydropteridine diphosphokinase (EC 2.7.6.3); dihydroneopterin aldolase (EC 4.1.2.25). Genes: COCHEDRAFT_1227474 (M2TP29)
  (7,8-dihydropterin-6-yl)methyl diphosphate + 4-aminobenzoate = 7,8-dihydropteroate + diphosphate [RHEA:19949]
  6-hydroxymethyl-7,8-dihydropterin + ATP = (7,8-dihydropterin-6-yl)methyl diphosphate + AMP + H(+) [RHEA:11412]
  7,8-dihydroneopterin = 6-hydroxymethyl-7,8-dihydropterin + glycolaldehyde [RHEA:10540]

Not placed at a step:
Other members. Genes: COCHEDRAFT_1024327 (M2TVB6)

Pathway: tetrahydrofolate biosynthesis (cofactor biosynthesis) in Bipolaris maydis C5.
